Organism: Paenirhodobacter populi. Proteins placed by automatic annotation (unreviewed entries).

Sub-pathway: D-ribose 5-phosphate from beta-D-ribopyranose
Step 2 of 2: ribokinase (EC 2.7.1.15). Genes: rbsK (D2T33_17620, A0A443INC4)
  D-ribose + ATP = D-ribose 5-phosphate + ADP + H(+) [RHEA:13697]

Not placed at a step:
Member: deoxyribokinase (EC 2.7.1.229). Genes: rbsK (D2T33_11575, A0A443ITB4)
  2-deoxy-D-ribose + ATP = 2-deoxy-D-ribose 5-phosphate + ADP + H(+) [RHEA:30871]

Pathway: D-ribose degradation (carbohydrate metabolism) in Paenirhodobacter populi.
